Thiamine diphosphate biosynthesis in Methylotuvimicrobium buryatense

Class: Cofactor biosynthesis. Proteins placed by automatic annotation (unreviewed entries).

Sub-pathway: thiamine phosphate from 4-amino-2-methyl-5-diphosphomethylpyrimidine and 4-methyl-5-(2-phosphoethyl)-thiazole
Step 1 of 1: thiamine phosphate synthase (EC 2.5.1.3). Genes: thiE (EQU24_16675, A0A4P9UQI1)
  2-(2-carboxy-4-methylthiazol-5-yl)ethyl phosphate + 4-amino-2-methyl-5-(diphosphooxymethyl)pyrimidine + 2 H(+) = thiamine phosphate + CO2 + diphosphate [RHEA:47848]
  4-methyl-5-(2-phosphooxyethyl)-thiazole + 4-amino-2-methyl-5-(diphosphooxymethyl)pyrimidine + H(+) = thiamine phosphate + diphosphate [RHEA:22328]
  2-[(2R,5Z)-2-carboxy-4-methylthiazol-5(2H)-ylidene]ethyl phosphate + 4-amino-2-methyl-5-(diphosphooxymethyl)pyrimidine + 2 H(+) = thiamine phosphate + CO2 + diphosphate [RHEA:47844]

Sub-pathway: thiamine diphosphate from thiamine phosphate
Step 1 of 1: thiamine-phosphate kinase (EC 2.7.4.16). Genes: thiL (EQU24_05200, A0A4P9UKF4)
  thiamine phosphate + ATP = thiamine diphosphate + ADP [RHEA:15913]

Not placed at a step:
Member: phosphomethylpyrimidine synthase (EC 4.1.99.17). Genes: thiC (EQU24_03230, A0A4P9UJQ6)
  5-amino-1-(5-phospho-beta-D-ribosyl)imidazole + S-adenosyl-L-methionine = 4-amino-2-methyl-5-(phosphooxymethyl)pyrimidine + CO + 5'-deoxyadenosine + formate + L-methionine + 3 H(+) [RHEA:24840]
Member: thiazole synthase (EC 2.8.1.10). Genes: thiS (EQU24_00890, A0A4P9UKF8)
  [ThiS sulfur-carrier protein]-C-terminal-Gly-aminoethanethioate + 2-iminoacetate + 1-deoxy-D-xylulose 5-phosphate = [ThiS sulfur-carrier protein]-C-terminal Gly-Gly + 2-[(2R,5Z)-2-carboxy-4-methylthiazol-5(2H)-ylidene]ethyl phosphate + 2 H2O + H(+) [RHEA:26297]
Other members. Genes: EQU24_16670 (A0A4P9UTJ5)
